A KEGG organism pathway
Organism: Solilutibacter oculi (Prokaryotes > Bacteria > other Gammaproteobacteria > Solilutibacter)
The steps and any description are KEGG's general ones. This genome's genes are matched to them by orthology.
Only part of this genome's gene assignments is listed here.

Reaction sequence 1:
1) L-Glutamate => gamma-L-Glutamyl-L-cysteine. ATP + L-Glutamate + L-Cysteine <=> ADP + Orthophosphate + gamma-L-Glutamyl-L-cysteine (R00894, EC 6.3.2.2). Catalysed by glutamate---cysteine ligase: DCD74_09180.
2) gamma-L-Glutamyl-L-cysteine => Glutathione. ATP + gamma-L-Glutamyl-L-cysteine + Glycine <=> ADP + Orthophosphate + Glutathione (R00497, EC 6.3.2.3). Catalysed by glutathione synthase: gshB (DCD74_00915), DCD74_05015.

Further reactions:
  NADPH + Glutathione disulfide => NADP+ + Glutathione. 2 Glutathione + NADP+ <=> Glutathione disulfide + NADPH + H+ (R00115, EC 1.8.1.7). Catalysed by glutathione reductase (NADPH): DCD74_05995.
  Glutathione => Glutathione disulfide. Hydrogen peroxide + 2 Glutathione <=> Glutathione disulfide + 2 H2O (R00274, EC 1.11.1.9). Catalysed by glutathione peroxidase: DCD74_04820.
  Glutathione => Cys-Gly + L-Glutamate. Glutathione + H2O <=> Cys-Gly + L-Glutamate (R00494, EC 3.4.19.13). Catalysed by gamma-glutamyltranspeptidase / glutathione hydrolase: ggt (DCD74_06700).
  Cys-Gly => Glycine + L-Cysteine. Cys-Gly + H2O <=> L-Cysteine + Glycine (R00899, EC 3.4.11.1). Catalysed by leucyl aminopeptidase: DCD74_08300, DCD74_08910.
  Glutathione + L-Amino acid => (5-L-Glutamyl)-L-amino acid + Cys-Gly. Glutathione + L-Amino acid <=> Cys-Gly + (5-L-Glutamyl)-L-amino acid (R01262, EC 2.3.2.2). Catalysed by gamma-glutamyltranspeptidase / glutathione hydrolase: ggt.
  RX + Glutathione => R-S-Glutathione. RX + Glutathione <=> Halide + R-S-Glutathione (R03522, EC 2.5.1.18). Catalysed by glutathione S-transferase: DCD74_01755, DCD74_04885, DCD74_05790.
  R-S-Glutathione => R-S-Cysteinylglycine + L-Glutamate. R-S-Glutathione + H2O <=> R-S-Cysteinylglycine + L-Glutamate (R03916, EC 2.3.2.2). Catalysed by gamma-glutamyltranspeptidase / glutathione hydrolase: ggt.
  R-S-Cysteinylglycine => S-Substituted L-cysteine + Glycine. R-S-Cysteinylglycine + H2O <=> S-Substituted L-cysteine + Glycine (R04951, EC 3.4.11.1). Catalysed by leucyl aminopeptidase: DCD74_08300, DCD74_08910.
  Glutathione => Glutathione disulfide. 2 Glutathione + ROOH <=> Glutathione disulfide + H2O + ROH (R12578, EC 1.11.1.27). Catalysed by glutaredoxin/glutathione-dependent peroxiredoxin: DCD74_03755.
  NADP+ => NADPH. Isocitrate + NADP+ <=> 2-Oxoglutarate + CO2 + NADPH + H+ (R00267, EC 1.1.1.42). Catalysed by isocitrate dehydrogenase: DCD74_11000.
  Putrescine => Spermidine. S-Adenosylmethioninamine + Putrescine <=> 5'-Methylthioadenosine + Spermidine (R01920, EC 2.5.1.16). Catalysed by spermidine synthase: DCD74_09480.
  Cadaverine => Aminopropylcadaverine. S-Adenosylmethioninamine + Cadaverine <=> 5'-Methylthioadenosine + Aminopropylcadaverine (R08359, EC 2.5.1.16). Catalysed by spermidine synthase: DCD74_09480.

The pathway described above: Glutathione metabolism - Solilutibacter oculi
KEGG pathway lue00480
Class: Metabolism > Metabolism of other amino acids

Modules complete in this genome:
  Glutathione biosynthesis, glutamate => glutathione (M00118)
